UDP-D-apiose biosynthesis

Organism: Leersia perrieri
Source: Plant Reactome R-LPE-5654894; GO: UDP-D-apiose biosynthetic process (GO:0033352)

Inferred computationally, by protein orthology, from the curated rice pathway; names of forms and residue numbers follow that pathway's proteins.

Part of: Carbohydrate metabolism

Steps:

Reaction 1: UDP-?-D-glucuronate [cytosol]->UDP-alpha-D-apiose [cytosol]
UDP-?-D-glucuronate + H+ => UDP-alpha-D-apiose + CO2
Compartment: cytosol
Catalyst: LPERR01G39700, catalytic activity
Where:
  UDP-?-D-glucuronate = UDP-alpha-D-glucuronate(3-)

Participating genes (1): LPERR01G39700